Arginine biosynthesis - Schistocerca gregaria (desert locust)
KEGG pathway sgre00220
Organism: Schistocerca gregaria (desert locust) (Eukaryotes > Animals > Insects > other Insecta)
The steps and any description are KEGG's general ones. This genome's genes are matched to them by orthology.
Class: Metabolism > Amino acid metabolism

[Ornithine-ammonia cycle (module M00978, partly present)]
(1) Ammonia => L-Glutamine. ATP + L-Glutamate + Ammonia <=> ADP + Orthophosphate + L-Glutamine (R00253, EC 6.3.1.2). Catalysed by glutamine synthetase: 126268518, 126317104.
(2) L-Glutamine => Carbamoyl phosphate. 2 ATP + L-Glutamine + HCO3- + H2O <=> 2 ADP + Orthophosphate + L-Glutamate + Carbamoyl phosphate (R00575, EC 6.3.5.5). Catalysed by carbamoyl-phosphate synthase / aspartate carbamoyltransferase / dihydroorotase: 126318424, rudimentary (126355867).
(3) Carbamoyl phosphate => L-Citrulline. Reaction R01398. No gene is listed for this step.
(4) L-Citrulline => N-(L-Arginino)succinate. ATP + L-Citrulline + L-Aspartate <=> AMP + Diphosphate + N-(L-Arginino)succinate (R01954, EC 6.3.4.5). Catalysed by argininosuccinate synthase: Ass (126298883).
(5) N-(L-Arginino)succinate => L-Arginine. N-(L-Arginino)succinate <=> Fumarate + L-Arginine (R01086, EC 4.3.2.1). Catalysed by argininosuccinate lyase: Argl (126271222).
(6) L-Arginine => CO2 + Ammonia. Reaction R13308. No gene is listed for this step.

[Further reactions]
* N-Acetylornithine => L-Ornithine. N-Acetylornithine + H2O <=> Acetate + L-Ornithine (R00669, EC 3.5.1.14). Catalysed by aminoacylase: 126278226, 126278227, 126298104.
* L-Arginine => L-Ornithine + Urea. L-Arginine + H2O <=> L-Ornithine + Urea (R00551, EC 3.5.3.1). Catalysed by arginase: arg (126282460).
* L-Glutamate <=> Ammonia. L-Glutamate + NAD+ + H2O <=> 2-Oxoglutarate + Ammonia + NADH + H+ (R00243, EC 1.4.1.3). Catalysed by glutamate dehydrogenase (NAD(P)+): 126272020, Gdh (126277960), 126323252.
* L-Glutamate <=> Ammonia. L-Glutamate + NADP+ + H2O <=> 2-Oxoglutarate + Ammonia + NADPH + H+ (R00248, EC 1.4.1.3). Catalysed by glutamate dehydrogenase (NAD(P)+): 126272020, Gdh, 126323252.
* L-Arginine <=> L-Citrulline. 2 L-Arginine + 4 Oxygen + 3 NADPH + 3 H+ <=> 2 Nitric oxide + 2 L-Citrulline + 3 NADP+ + 4 H2O (R00557, EC 1.14.13.39). Catalysed by nitric-oxide synthase, brain: 126266892, Nos (126339265).
* L-Glutamine => Ammonia. L-Glutamine + H2O <=> L-Glutamate + Ammonia (R00256, EC 3.5.1.2, 6.3.5.5). Catalysed by glutaminase: 126335878, GLS (126355378); carbamoyl-phosphate synthase / aspartate carbamoyltransferase / dihydroorotase: 126318424, rudimentary.
* 2-Oxoglutarate => L-Glutamate. L-Alanine + 2-Oxoglutarate <=> Pyruvate + L-Glutamate (R00258, EC 2.6.1.2). Catalysed by alanine transaminase: 126330815, 126355139, 126356003, 126356367.
* 2-Oxoglutarate => L-Glutamate. L-Aspartate + 2-Oxoglutarate <=> Oxaloacetate + L-Glutamate (R00355, EC 2.6.1.1). Catalysed by aspartate aminotransferase, cytoplasmic: 126311233, 126354089, 126354736, 126354737, 126354849, 126355781, Got1 (126356262); aspartate aminotransferase, mitochondrial: Got2 (126272037), 126319940.
